Pathway: Aminoacyl-tRNA biosynthesis - Streptomyces sp. NL15-2K
KEGG pathway kbu00970
Organism: Streptomyces sp. NL15-2K (Prokaryotes > Bacteria > Actinomycetota > Streptomyces)
Genes are placed on KEGG's reference pathway by orthology. The organism may not use every step.
Class: Genetic Information Processing > Translation

[Reactions]
L-Tyrosine => L-Tyrosyl-tRNA(Tyr). ATP + L-Tyrosine + tRNA(Tyr) <=> AMP + Diphosphate + L-Tyrosyl-tRNA(Tyr) (R02918, EC 6.1.1.1). Catalysed by tyrosyl-tRNA synthetase: tyrS (Q4V64_11235).
L-Alanine => L-Alanyl-tRNA. ATP + L-Alanine + tRNA(Ala) <=> AMP + Diphosphate + L-Alanyl-tRNA (R03038, EC 6.1.1.7). Catalysed by alanyl-tRNA synthetase: alaS (Q4V64_09195).
L-Arginine => L-Arginyl-tRNA(Arg). ATP + L-Arginine + tRNA(Arg) <=> AMP + Diphosphate + L-Arginyl-tRNA(Arg) (R03646, EC 6.1.1.19). Catalysed by arginyl-tRNA synthetase: argS (Q4V64_30145), nrtL (Q4V64_35900).
L-Asparagine => L-Asparaginyl-tRNA(Asn). ATP + L-Asparagine + tRNA(Asn) <=> AMP + Diphosphate + L-Asparaginyl-tRNA(Asn) (R03648, EC 6.1.1.22). Catalysed by asparaginyl-tRNA synthetase: Q4V64_00450.
L-Asparaginyl-tRNA(Asn) => L-Aspartyl-tRNA(Asn). L-Asparaginyl-tRNA(Asn) + L-Glutamate + Orthophosphate + ADP <=> L-Aspartyl-tRNA(Asn) + L-Glutamine + ATP + H2O (R04212, EC 6.3.5.6). Catalysed by aspartyl-tRNA(Asn)/glutamyl-tRNA(Gln) amidotransferase subunit A: Q4V64_05705, Q4V64_18745, gatA (Q4V64_37175), Q4V64_01795; aspartyl-tRNA(Asn)/glutamyl-tRNA(Gln) amidotransferase subunit B: gatB (Q4V64_37185); aspartyl-tRNA(Asn)/glutamyl-tRNA(Gln) amidotransferase subunit C: gatC (Q4V64_37170).
L-Cysteine => L-Cysteinyl-tRNA(Cys). ATP + L-Cysteine + tRNA(Cys) <=> AMP + Diphosphate + L-Cysteinyl-tRNA(Cys) (R03650, EC 6.1.1.16). Catalysed by cysteinyl-tRNA synthetase: cysS (Q4V64_23665).
Glutaminyl-tRNA => L-Glutamyl-tRNA(Gln). Glutaminyl-tRNA + L-Glutamate + Orthophosphate + ADP <=> L-Glutamyl-tRNA(Gln) + L-Glutamine + ATP + H2O (R03905, EC 6.3.5.7). Catalysed by aspartyl-tRNA(Asn)/glutamyl-tRNA(Gln) amidotransferase subunit A: Q4V64_05705, Q4V64_18745, gatA, Q4V64_01795; aspartyl-tRNA(Asn)/glutamyl-tRNA(Gln) amidotransferase subunit B: gatB; aspartyl-tRNA(Asn)/glutamyl-tRNA(Gln) amidotransferase subunit C: gatC.
Glycine => Glycyl-tRNA(Gly). ATP + Glycine + tRNA(Gly) <=> AMP + Diphosphate + Glycyl-tRNA(Gly) (R03654, EC 6.1.1.14). Catalysed by glycyl-tRNA synthetase: Q4V64_16165.
L-Histidine => L-Histidyl-tRNA(His). ATP + L-Histidine + tRNA(His) <=> AMP + Diphosphate + L-Histidyl-tRNA(His) (R03655, EC 6.1.1.21). Catalysed by histidyl-tRNA synthetase: hisS (Q4V64_09250).
L-Isoleucine => L-Isoleucyl-tRNA(Ile). ATP + L-Isoleucine + tRNA(Ile) <=> AMP + Diphosphate + L-Isoleucyl-tRNA(Ile) (R03656, EC 6.1.1.5). Catalysed by isoleucyl-tRNA synthetase: ileS (Q4V64_13015).
L-Leucine => L-Leucyl-tRNA. ATP + L-Leucine + tRNA(Leu) <=> AMP + Diphosphate + L-Leucyl-tRNA (R03657, EC 6.1.1.4). Catalysed by leucyl-tRNA synthetase: leuS (Q4V64_16565).
L-Lysine => L-Lysyl-tRNA. ATP + L-Lysine + tRNA(Lys) <=> AMP + Diphosphate + L-Lysyl-tRNA (R03658, EC 6.1.1.6). Catalysed by lysyl-tRNA synthetase, class I: lysS (Q4V64_30150); lysyl-tRNA synthetase, class II: Q4V64_29695.
L-Methionine => L-Methionyl-tRNA. ATP + L-Methionine + tRNA(Met) <=> AMP + Diphosphate + L-Methionyl-tRNA (R03659, EC 6.1.1.10). Catalysed by methionyl-tRNA synthetase: metG (Q4V64_26570), Q4V64_41740.
L-Methionyl-tRNA + 10-Formyltetrahydrofolate <=> Tetrahydrofolate + N-Formylmethionyl-tRNA (R03940, EC 2.1.2.9). Catalysed by methionyl-tRNA formyltransferase: fmt (Q4V64_09040), Q4V64_52625.
L-Phenylalanine => L-Phenylalanyl-tRNA(Phe). ATP + L-Phenylalanine + tRNA(Phe) <=> AMP + Diphosphate + L-Phenylalanyl-tRNA(Phe) (R03660, EC 6.1.1.20). Catalysed by phenylalanyl-tRNA synthetase alpha chain: pheS (Q4V64_09790); phenylalanyl-tRNA synthetase beta chain: pheT (Q4V64_09785).
L-Proline => L-Prolyl-tRNA(Pro). ATP + L-Proline + tRNA(Pro) <=> AMP + Diphosphate + L-Prolyl-tRNA(Pro) (R03661, EC 6.1.1.15). Catalysed by prolyl-tRNA synthetase: proS (Q4V64_37745), Q4V64_38200.
L-Serine => L-Seryl-tRNA(Ser). ATP + L-Serine + tRNA(Ser) <=> AMP + Diphosphate + L-Seryl-tRNA(Ser) (R03662, EC 6.1.1.11). Catalysed by seryl-tRNA synthetase: serS (Q4V64_25515).
L-Threonine => L-Threonyl-tRNA(Thr). ATP + L-Threonine + tRNA(Thr) <=> AMP + Diphosphate + L-Threonyl-tRNA(Thr) (R03663, EC 6.1.1.3). Catalysed by threonyl-tRNA synthetase: thrS (Q4V64_09365), thrS (Q4V64_26650).
L-Tryptophan => L-Tryptophanyl-tRNA(Trp). ATP + L-Tryptophan + tRNA(Trp) <=> AMP + Diphosphate + L-Tryptophanyl-tRNA(Trp) (R03664, EC 6.1.1.2). Catalysed by tryptophanyl-tRNA synthetase: trpS (Q4V64_29960), trpS (Q4V64_32195).
L-Valine => L-Valyl-tRNA(Val). ATP + L-Valine + tRNA(Val) <=> AMP + Diphosphate + L-Valyl-tRNA(Val) (R03665, EC 6.1.1.9). Catalysed by valyl-tRNA synthetase: Q4V64_16835.
L-Aspartate => L-Aspartyl-tRNA(Asp). tRNA(Asp) + L-Aspartate + ATP <=> L-Aspartyl-tRNA(Asp) + Diphosphate + AMP (R05577, EC 6.1.1.12). Catalysed by aspartyl-tRNA synthetase: aspS (Q4V64_26465).
L-Glutamate => L-Glutamyl-tRNA(Glu). tRNA(Glu) + L-Glutamate + ATP <=> L-Glutamyl-tRNA(Glu) + Diphosphate + AMP (R05578, EC 6.1.1.17). Catalysed by glutamyl-tRNA synthetase: gltX (Q4V64_37495).
L-Serine => L-Seryl-tRNA(Sec). ATP + L-Serine + tRNA(Sec) <=> AMP + Diphosphate + L-Seryl-tRNA(Sec) (R08218, EC 6.1.1.11). Catalysed by seryl-tRNA synthetase: serS.
